Glutathione metabolism in Allosphingosinicella deserti

Class: Sulfur metabolism. Proteins placed by automatic annotation (unreviewed entries).

Member: glutathione gamma-glutamate hydrolase (EC 3.4.19.13); gamma-glutamyltransferase (EC 2.3.2.2). Genes: ggt (C7I55_04990, A0A2P7QUR1)
  glutathione + H2O = L-cysteinylglycine + L-glutamate [RHEA:28807]
  an S-substituted glutathione + H2O = an S-substituted L-cysteinylglycine + L-glutamate [RHEA:59468]
  an N-terminal (5-L-glutamyl)-[peptide] + an alpha-amino acid = 5-L-glutamyl amino acid + an N-terminal L-alpha-aminoacyl-[peptide] [RHEA:23904]
